S-adenosyl-L-methionine biosynthesis in Sandaracinobacteroides saxicola

Class: Amino-acid biosynthesis. Proteins placed by automatic annotation (unreviewed entries).

Sub-pathway: S-adenosyl-L-methionine from L-methionine
Step 1 of 1: methionine adenosyltransferase (EC 2.5.1.6). Genes: metK (H3309_16500, A0A7G5IHM7)
  L-methionine + ATP + H2O = S-adenosyl-L-methionine + phosphate + diphosphate [RHEA:21080]
